Hydrogen sulfide biosynthesis in Panicum hallii var. hallii

Class: Sulfur metabolism. Proteins placed by automatic annotation (unreviewed entries).

Sub-pathway: sulfite from sulfate
Step 2 of 3: adenylyl-sulfate kinase (EC 2.7.1.25). Genes: GQ55_9G573700 (A0A2T7CG54), GQ55_8G236600 (A0A2T7CQG2), GQ55_2G407100 (A0A2T7EXP3)
  adenosine 5'-phosphosulfate + ATP = 3'-phosphoadenylyl sulfate + ADP + H(+) [RHEA:24152]
